Organism: Mesobacillus jeotgali SBJS01, genome GCF_014856545.2 (Bacilli); 11 of 18 orthologous groups of one pathway present.

- GlpA, Glycerol-3-phosphate dehydrogenase (COG0578; EC 1.1.5.3): FOF60_RS03520 (WP_192469742.1, 551 aa), FOF60_RS21990 (WP_192473609.1, 550 aa)
- GpsA, Glycerol-3-phosphate dehydrogenase (COG0240; EC 1.1.1.94): FOF60_RS16105 (WP_192470606.1, 348 aa)
- Idi, Isopentenyldiphosphate isomerase (COG1443; EC 5.3.3.2): FOF60_RS03480 (WP_192469749.1, 325 aa), FOF60_RS06920 (WP_192472313.1, 205 aa)
- LldD, Isopentenyl-diphosphate delta-isomerase (COG1304; EC 5.3.3.2): FOF60_RS16135 (WP_192470611.1, 352 aa)
- Dxr, 1-deoxy-D-xylulose 5-phosphate reductoisomerase (COG0743; EC 1.1.1.267): FOF60_RS08915 (WP_192470366.1, 380 aa)
- IspA, Geranylgeranyl pyrophosphate synthase (COG0142; EC 2.5.1.10): FOF60_RS16060 (WP_192470600.1, 320 aa), FOF60_RS16810 (WP_319801538.1, 274 aa)
- IspD, 2-C-methyl-D-erythritol 4-phosphate cytidylyltransferase (COG1211; EC 2.7.7.60): FOF60_RS00545 (WP_192472797.1, 231 aa)
- IspE, 4-diphosphocytidyl-2-C-methyl-D-erythritol 2-phosphate synthase (COG1947; EC 2.7.1.148): FOF60_RS00290 (WP_192473627.1, 292 aa)
- IspF, 2-C-methyl-D-erythritol 2,4-cyclodiphosphate synthase (COG0245; EC 4.6.1.12): FOF60_RS00550 (WP_192472796.1, 160 aa)
- IspG, 4-hydroxy-3-methylbut-2-enyl diphosphate synthase IspG/GcpE (COG0821; EC 1.17.7.1;EC 1.17.7.3): FOF60_RS17245 (WP_251612449.1, 362 aa)
- IspH, 4-Hydroxy-3-methylbut-2-enyl diphosphate reductase IspH (COG0761; EC 1.17.7.4): FOF60_RS17295 (WP_192470859.1, 317 aa)
Not found in this genome: DAK1 (COG2376), GldA (COG0371), PksG (COG3425), HMG1 (COG1257), ERG12 (COG1577), ERG8 (COG3890), MVD1 (COG3407)

Pathway or system: Isoprenoid biosynthesis.
